Cholesterol metabolism in Pelecanus crispus

Class: Steroid metabolism. Proteins placed by automatic annotation (unreviewed entries).

Member: glucosylceramidase (EC 3.2.1.45); galactosylceramidase (EC 3.2.1.46). Genes: N334_06502 (A0A091SLC3)
  a beta-D-glucosyl-(1<->1')-N-acylsphing-4-enine + H2O = an N-acylsphing-4-enine + D-glucose [RHEA:13269]
  cholesteryl 3-beta-D-glucoside + H2O = cholesterol + D-glucose [RHEA:11956]
  a beta-D-glucosyl-(1<->1')-N-acylsphing-4-enine + cholesterol = cholesteryl 3-beta-D-glucoside + an N-acylsphing-4-enine [RHEA:58264]
  a beta-D-galactosyl-(1<->1')-N-acylsphing-4-enine + H2O = D-galactose + an N-acylsphing-4-enine [RHEA:14297]
  1-(beta-D-galactosyl)-N-dodecanoylsphing-4-enine + cholesterol = cholesteryl 3-beta-D-galactoside + N-dodecanoylsphing-4-enine [RHEA:70255]
  beta-D-glucosyl-N-(9Z-octadecenoyl)-sphing-4E-enine + cholesterol = N-(9Z-octadecenoyl)-sphing-4-enine + cholesteryl 3-beta-D-glucoside [RHEA:58324]
  a beta-D-galactosyl-(1<->1')-N-acylsphing-4-enine + cholesterol = cholesteryl 3-beta-D-galactoside + an N-acylsphing-4-enine [RHEA:70235]
  beta-D-glucosyl-N-dodecanoylsphing-4-enine + cholesterol = N-dodecanoylsphing-4-enine + cholesteryl 3-beta-D-glucoside [RHEA:70307]
  beta-D-glucosyl-N-octanoylsphing-4E-enine + cholesterol = N-octanoylsphing-4-enine + cholesteryl 3-beta-D-glucoside [RHEA:70303]
  beta-D-glucosyl-(1<->1')-N-(15Z-tetracosenoyl)-sphing-4-enine + cholesterol = N-(15Z-tetracosenoyl)-sphing-4-enine + cholesteryl 3-beta-D-glucoside [RHEA:70315]
  a beta-D-xylosyl-(1<->1')-N-acylsphing-4-enine + cholesterol = cholesteryl 3-beta-D-xyloside + an N-acylsphing-4-enine [RHEA:70239]
  beta-D-glucosyl-(1<->1)-N-octadecanoylsphing-4-enine + cholesterol = cholesteryl 3-beta-D-glucoside + N-octadecanoylsphing-4-enine [RHEA:70311]
  beta-D-xylosyl-(1<->1')-N-(9Z-octadecenoyl)-sphing-4-enine + cholesterol = cholesteryl 3-beta-D-xyloside + N-(9Z-octadecenoyl)-sphing-4-enine [RHEA:70251]
Member: glucosylceramidase (EC 3.2.1.45); galactosylceramidase (EC 3.2.1.46). Genes: N334_05583 (A0A091T475)
  a beta-D-glucosyl-(1<->1')-N-acylsphing-4-enine + H2O = an N-acylsphing-4-enine + D-glucose [RHEA:13269]
  a beta-D-glucosyl-(1<->1')-N-acylsphing-4-enine + cholesterol = cholesteryl 3-beta-D-glucoside + an N-acylsphing-4-enine [RHEA:58264]
  a beta-D-galactosyl-(1<->1')-N-acylsphing-4-enine + cholesterol = cholesteryl 3-beta-D-galactoside + an N-acylsphing-4-enine [RHEA:70235]
  1-(beta-D-galactosyl)-N-dodecanoylsphing-4-enine + cholesterol = cholesteryl 3-beta-D-galactoside + N-dodecanoylsphing-4-enine [RHEA:70255]
  beta-D-glucosyl-N-(9Z-octadecenoyl)-sphing-4E-enine + cholesterol = N-(9Z-octadecenoyl)-sphing-4-enine + cholesteryl 3-beta-D-glucoside [RHEA:58324]
  a beta-D-galactosyl-(1<->1')-N-acylsphing-4-enine + H2O = D-galactose + an N-acylsphing-4-enine [RHEA:14297]
  cholesteryl 3-beta-D-glucoside + H2O = cholesterol + D-glucose [RHEA:11956]
  beta-D-glucosyl-N-octanoylsphing-4E-enine + cholesterol = N-octanoylsphing-4-enine + cholesteryl 3-beta-D-glucoside [RHEA:70303]
  beta-D-glucosyl-(1<->1')-N-(15Z-tetracosenoyl)-sphing-4-enine + cholesterol = N-(15Z-tetracosenoyl)-sphing-4-enine + cholesteryl 3-beta-D-glucoside [RHEA:70315]
  beta-D-glucosyl-N-dodecanoylsphing-4-enine + cholesterol = N-dodecanoylsphing-4-enine + cholesteryl 3-beta-D-glucoside [RHEA:70307]
  a beta-D-xylosyl-(1<->1')-N-acylsphing-4-enine + cholesterol = cholesteryl 3-beta-D-xyloside + an N-acylsphing-4-enine [RHEA:70239]
  beta-D-xylosyl-(1<->1')-N-(9Z-octadecenoyl)-sphing-4-enine + cholesterol = cholesteryl 3-beta-D-xyloside + N-(9Z-octadecenoyl)-sphing-4-enine [RHEA:70251]
  beta-D-glucosyl-(1<->1)-N-octadecanoylsphing-4-enine + cholesterol = cholesteryl 3-beta-D-glucoside + N-octadecanoylsphing-4-enine [RHEA:70311]
Member: glucosylceramidase (EC 3.2.1.45); galactosylceramidase (EC 3.2.1.46). Genes: N334_05584 (A0A091T2T3)
  a beta-D-glucosyl-(1<->1')-N-acylsphing-4-enine + H2O = an N-acylsphing-4-enine + D-glucose [RHEA:13269]
  1-(beta-D-galactosyl)-N-dodecanoylsphing-4-enine + cholesterol = cholesteryl 3-beta-D-galactoside + N-dodecanoylsphing-4-enine [RHEA:70255]
  a beta-D-galactosyl-(1<->1')-N-acylsphing-4-enine + cholesterol = cholesteryl 3-beta-D-galactoside + an N-acylsphing-4-enine [RHEA:70235]
  cholesteryl 3-beta-D-glucoside + H2O = cholesterol + D-glucose [RHEA:11956]
  a beta-D-galactosyl-(1<->1')-N-acylsphing-4-enine + H2O = D-galactose + an N-acylsphing-4-enine [RHEA:14297]
  a beta-D-glucosyl-(1<->1')-N-acylsphing-4-enine + cholesterol = cholesteryl 3-beta-D-glucoside + an N-acylsphing-4-enine [RHEA:58264]
  beta-D-glucosyl-N-(9Z-octadecenoyl)-sphing-4E-enine + cholesterol = N-(9Z-octadecenoyl)-sphing-4-enine + cholesteryl 3-beta-D-glucoside [RHEA:58324]
  beta-D-glucosyl-N-dodecanoylsphing-4-enine + cholesterol = N-dodecanoylsphing-4-enine + cholesteryl 3-beta-D-glucoside [RHEA:70307]
  beta-D-glucosyl-N-octanoylsphing-4E-enine + cholesterol = N-octanoylsphing-4-enine + cholesteryl 3-beta-D-glucoside [RHEA:70303]
  beta-D-glucosyl-(1<->1')-N-(15Z-tetracosenoyl)-sphing-4-enine + cholesterol = N-(15Z-tetracosenoyl)-sphing-4-enine + cholesteryl 3-beta-D-glucoside [RHEA:70315]
  a beta-D-xylosyl-(1<->1')-N-acylsphing-4-enine + cholesterol = cholesteryl 3-beta-D-xyloside + an N-acylsphing-4-enine [RHEA:70239]
  beta-D-xylosyl-(1<->1')-N-(9Z-octadecenoyl)-sphing-4-enine + cholesterol = cholesteryl 3-beta-D-xyloside + N-(9Z-octadecenoyl)-sphing-4-enine [RHEA:70251]
  beta-D-glucosyl-(1<->1)-N-octadecanoylsphing-4-enine + cholesterol = cholesteryl 3-beta-D-glucoside + N-octadecanoylsphing-4-enine [RHEA:70311]
Member: adrenodoxin-NADP(+) reductase (EC 1.18.1.6). Genes: N334_08550 (A0A091TCF0)
  2 reduced [adrenodoxin] + NADP(+) + H(+) = 2 oxidized [adrenodoxin] + NADPH [RHEA:42312]
Other members. Genes: N334_04771 (A0A091SK41), N334_11427 (A0A091T2E7)
